A KEGG organism pathway
Organism: Acinetobacter seifertii (Prokaryotes > Bacteria > other Gammaproteobacteria > Acinetobacter)
The steps and any description are KEGG's general ones. This genome's genes are matched to them by orthology.

## Reaction sequence 1
1. Choline => Betaine aldehyde. Choline + Acceptor <=> Betaine aldehyde + Reduced acceptor (R01025, EC 1.1.99.1). Catalysed by choline dehydrogenase: betA (I8T81_14380).
2. Betaine aldehyde => Betaine. Betaine aldehyde + NAD+ + H2O <=> Betaine + NADH + 2 H+ (R02565, EC 1.2.1.8). Catalysed by betaine-aldehyde dehydrogenase: I8T81_08505, I8T81_13470, betB (I8T81_14375). Alternatively: Betaine aldehyde + NADP+ + H2O <=> Betaine + NADPH + 2 H+ (R02566, EC 1.2.1.8). Catalysed by betaine-aldehyde dehydrogenase: I8T81_08505, I8T81_13470, betB.

## Reaction sequence 2 (genes listed for only part of it)
1. Tetrahydrofolate <=> 5,10-Methylenetetrahydrofolate. 5,10-Methylenetetrahydrofolate + Glycine + H2O <=> Tetrahydrofolate + L-Serine (R00945, EC 2.1.2.1). Catalysed by glycine hydroxymethyltransferase: I8T81_06005.
2. 5,10-Methylenetetrahydrofolate <=> 5,10-Methenyltetrahydrofolate. 5,10-Methylenetetrahydrofolate + NADP+ <=> 5,10-Methenyltetrahydrofolate + NADPH (R01220, EC 1.5.1.5). Catalysed by methylenetetrahydrofolate dehydrogenase (NADP+) / methenyltetrahydrofolate cyclohydrolase: folD (I8T81_04200).
3. 5,10-Methenyltetrahydrofolate <=> 10-Formyltetrahydrofolate. 5,10-Methenyltetrahydrofolate + H2O <=> 10-Formyltetrahydrofolate + H+ (R01655, EC 3.5.4.9). Catalysed by methylenetetrahydrofolate dehydrogenase (NADP+) / methenyltetrahydrofolate cyclohydrolase: folD.
4. 10-Formyltetrahydrofolate <=> Tetrahydrofolate. Reaction R00943. No gene is listed for this step.

## Reaction sequence 3 (genes listed for only part of it)
1. L-Methionine => S-Adenosyl-L-methionine. Orthophosphate + Diphosphate + S-Adenosyl-L-methionine <=> ATP + L-Methionine + H2O (R00177, EC 2.5.1.6). Catalysed by S-adenosylmethionine synthetase: I8T81_10950.
2. S-Adenosyl-L-methionine => S-Adenosyl-L-homocysteine. Reaction R04858. No gene is listed for this step.
3. S-Adenosyl-L-homocysteine => L-Homocysteine. S-Adenosyl-L-homocysteine + H2O <=> Adenosine + L-Homocysteine (R00192, EC 3.13.2.1). Catalysed by adenosylhomocysteinase: I8T81_05735.
4. L-Serine + L-Homocysteine => L-Cystathionine. Reaction R01290. No gene is listed for this step.

## Further reactions
- 5-Methyltetrahydrofolate <=> Tetrahydrofolate. 5-Methyltetrahydrofolate + L-Homocysteine <=> Tetrahydrofolate + L-Methionine (R00946, EC 2.1.1.13). Catalysed by 5-methyltetrahydrofolate--homocysteine methyltransferase: metH (I8T81_14160).
- 5,10-Methylenetetrahydrofolate <=> Dihydrofolate. dUMP + 5,10-Methylenetetrahydrofolate <=> Dihydrofolate + dTMP (R02101, EC 2.1.1.45). Catalysed by thymidylate synthase: thyA (I8T81_16425).
- Dihydrofolate <=> Tetrahydrofolate. Tetrahydrofolate + NAD+ <=> Dihydrofolate + NADH + H+ (R00936, EC 1.5.1.3). Catalysed by dihydrofolate reductase: I8T81_16430.
- Dihydrofolate <=> Tetrahydrofolate. Tetrahydrofolate + NADP+ <=> Dihydrofolate + NADPH + H+ (R00939, EC 1.5.1.3). Catalysed by dihydrofolate reductase: I8T81_16430.
- 5,10-Methylenetetrahydrofolate => 5-Methyltetrahydrofolate. 5-Methyltetrahydrofolate + NAD+ <=> 5,10-Methylenetetrahydrofolate + NADH + H+ (R07168, EC 1.5.1.54). Catalysed by methylenetetrahydrofolate reductase (NADH): metF (I8T81_05730), I8T81_09095.
- Folinic acid => 5,10-Methenyltetrahydrofolate. ATP + Folinic acid + H+ <=> ADP + Orthophosphate + 5,10-Methenyltetrahydrofolate (R02301, EC 6.3.3.2). Catalysed by 5-formyltetrahydrofolate cyclo-ligase: I8T81_13825.
- 5,10-Methenyltetrahydrofolate => Tetrahydrofolate. 5'-Phosphoribosylglycinamide + 5,10-Methenyltetrahydrofolate + H2O <=> 5'-Phosphoribosyl-N-formylglycinamide + Tetrahydrofolate (R04326, EC 2.1.2.2). Catalysed by phosphoribosylglycinamide formyltransferase 1: I8T81_04685.
- 10-Formyltetrahydrofolate => Tetrahydrofolate. 10-Formyltetrahydrofolate + H2O <=> Formate + Tetrahydrofolate (R00944, EC 3.5.1.10). Catalysed by formyltetrahydrofolate deformylase: purU (I8T81_16460).
- 10-Formyltetrahydrofolate <=> Tetrahydrofolate. 10-Formyltetrahydrofolate + 5'-Phosphoribosylglycinamide <=> Tetrahydrofolate + 5'-Phosphoribosyl-N-formylglycinamide (R04325, EC 2.1.2.2). Catalysed by phosphoribosylglycinamide formyltransferase 1: I8T81_04685.
- 10-Formyltetrahydrofolate <=> Tetrahydrofolate. 10-Formyltetrahydrofolate + 1-(5'-Phosphoribosyl)-5-amino-4-imidazolecarboxamide <=> Tetrahydrofolate + 1-(5'-Phosphoribosyl)-5-formamido-4-imidazolecarboxamide (R04560, EC 2.1.2.3). Catalysed by phosphoribosylaminoimidazolecarboxamide formyltransferase / IMP cyclohydrolase: purH (I8T81_06805).
- Folate => Tetrahydrofolate. Tetrahydrofolate + 2 NAD+ <=> Folate + 2 NADH + 2 H+ (R00937, EC 1.5.1.3). Catalysed by dihydrofolate reductase: I8T81_16430.
- Folate => Tetrahydrofolate. Tetrahydrofolate + 2 NADP+ <=> Folate + 2 NADPH + 2 H+ (R00940, EC 1.5.1.3). Catalysed by dihydrofolate reductase: I8T81_16430.
- Folate <=> Dihydrofolate. Dihydrofolate + NAD+ <=> Folate + NADH + H+ (R02235, EC 1.5.1.3). Catalysed by dihydrofolate reductase: I8T81_16430.
- Folate <=> Dihydrofolate. Dihydrofolate + NADP+ <=> Folate + NADPH + H+ (R02236, EC 1.5.1.3). Catalysed by dihydrofolate reductase: I8T81_16430.

## Other genes on the map
- I8T81_02800: dihydrolipoyl dehydrogenase [K00382; EC 1.8.1.4]
- lpdA (I8T81_04050): dihydrolipoyl dehydrogenase [K00382; EC 1.8.1.4]
- lpdA (I8T81_10150): dihydrolipoyl dehydrogenase [K00382; EC 1.8.1.4]
- gcvH (I8T81_10880): glycine cleavage system protein GcvH [K02437]

This pathway is One carbon pool by folate - Acinetobacter seifertii.
KEGG pathway asei00670
Class: Metabolism > Metabolism of cofactors and vitamins

## Modules complete in this genome
- Tetrahydrofolate biosynthesis, GTP => THF (M00126)
- Betaine biosynthesis, choline => betaine (M00555)
